# Tbc1d17
Organism: Mus musculus (translated from human by orthology)
Identifier: Q8BYH7
Protein name: TBC1 domain family member 17

Regulation collected from pathway and interaction resources:
1. Foxp3 (Forkhead box protein P3) regulates transcription of Tbc1d17 [HTRIdb; PMID 20554955]
2. Phosphorylation at Ser168 by Prkaa1 [PhosphoSite]; Prkaa2 [PhosphoSite]
3. Binding partners, no direction known: Ascc2 [HPRD, SPIKE; PMID 16169070]; Calcoco1 [HPRD, SPIKE; PMID 16169070, 16713569]; Cct5 [HPRD, SPIKE; PMID 16169070]; Cdkn2d [HPRD, SPIKE; PMID 16189514]; Dhx29 [HPRD, SPIKE; PMID 16169070]; Fbl [HPRD, SPIKE; PMID 16169070]; Gps1 [HPRD, SPIKE; PMID 16169070]; Gtf3c1 [HPRD, SPIKE; PMID 16169070]; Nipsnap1 [HPRD, SPIKE; PMID 16169070]; Optn [HINT, HPRD, IntAct, Lit-BM-17, SPIKE; PMID 22854040, 16189514]; Rab1a [HPRD, SPIKE; PMID 16169070]; Slc1a5 [HPRD, SPIKE; PMID 16169070]